Organism: Salvia bowleyana
Source: MapMan bin assignment (PLAZA 5.0)

Genes assigned to this bin (1):
- SalBow4G2367

MapMan bin: Vesicle trafficking > Golgi-ER retrograde trafficking > vesicle tethering > COG tethering complex > component COG8
Identifier: 22.2.3.1.8
Parent bin: Vesicle trafficking > Golgi-ER retrograde trafficking > vesicle tethering > COG tethering complex
